A KEGG organism pathway
Organism: Rhodoblastus sp. SSC7 (Prokaryotes > Bacteria > Alphaproteobacteria > Rhodoblastus)
Derived from the reference map by orthology, which does not show that the pathway is active here.
Only part of this genome's gene assignments is listed here.

Reactions
* (5S,6S)-6-Amino-5-hydroxycyclohexa-1,3-diene-1-carboxylate <=> (1R,6S)-6-Amino-5-oxocyclohex-2-ene-1-carboxylate (R09707, EC 5.3.3.17). Catalysed by trans-2,3-dihydro-3-hydroxyanthranilate isomerase: HZY79_10825.
* Chorismate => Anthranilate. Chorismate + L-Glutamine <=> Anthranilate + Pyruvate + L-Glutamate (R00986, EC 4.1.3.27). Catalysed by anthranilate synthase component I: trpE (HZY79_11820).

Name of this pathway: Phenazine biosynthesis - Rhodoblastus sp. SSC7
KEGG pathway rhj00405
Class: Metabolism > Biosynthesis of other secondary metabolites
